Organism: Desulfolithobacter dissulfuricans GF1, genome GCF_025998535.1 (Thermodesulfobacteriota); 7 of 9 orthologous groups of one pathway present.

- NadB, Aspartate oxidase (COG0029; EC 1.4.3.16): GF1_RS15370 (WP_267927435.1, 541 aa)
  L-aspartate + O2 = iminosuccinate + H2O2
- NadA, Quinolinate synthase (COG0379; EC 2.5.1.72): GF1_RS01885 (WP_267927935.1, 349 aa)
  iminosuccinate + dihydroxyacetone phosphate = quinolinate + phosphate + 2 H2O + H(+)
- NadC, Nicotinate-nucleotide pyrophosphorylase (COG0157; EC 2.4.2.19): GF1_RS01450 (WP_267927848.1, 278 aa)
  nicotinate beta-D-ribonucleotide + CO2 + diphosphate = quinolinate + 5-phospho-alpha-D-ribose 1-diphosphate + 2 H(+)
- NadD, Nicotinate mononucleotide adenylyltransferase (COG1057; EC 2.7.7.18): GF1_RS07425 (WP_267928994.1, 235 aa)
  nicotinate beta-D-ribonucleotide + ATP + H(+) = deamido-NAD(+) + diphosphate
- NadE, NAD+ synthase (COG0171; EC 6.3.1.5): GF1_RS01920 (WP_267927942.1, 542 aa)
  deamido-NAD(+) + NH4(+) + ATP = AMP + diphosphate + NAD(+) + H(+)
- NadR, Nicotinamide mononucleotide adenylyltransferase (COG1056; EC 2.7.7.1): GF1_RS15730 (WP_267927503.1, 188 aa)
  beta-nicotinamide D-ribonucleotide + ATP + H(+) = diphosphate + NAD(+)
- PncC, Nicotinamide mononucleotide deamidase (COG1546; EC 3.5.1.42): GF1_RS14545 (WP_267927275.1, 440 aa)
  beta-nicotinamide D-ribonucleotide + H2O = nicotinate beta-D-ribonucleotide + NH4(+)
Not found in this genome: PncB (COG1488), NadR3 (COG3172)

Pathway or system: NAD biosynthesis.
